Pathway: Base excision repair - Syntrophomonas wolfei
KEGG pathway swo03410
Organism: Syntrophomonas wolfei (Prokaryotes > Bacteria > Clostridia > Syntrophomonas)
Projected from a reference pathway through KEGG orthologs, so not all of it need apply to this organism.
Class: Genetic Information Processing > Replication and repair

## Genes
Swol_0961: DNA-(apurinic or apyrimidinic site) lyase / endonuclease III [K10773; EC 3.2.2.-, 4.2.99.18]
Swol_2016: Formamidopyrimidine-DNA glycosylase / DNA-(apurinic or apyrimidinic site) lyase [K10563; EC 3.2.2.23, 4.2.99.18]
Swol_1870: Uracil-DNA glycosylase-like protein [K21929; EC 3.2.2.27]
Swol_1210: DNA-(apurinic or apyrimidinic site) lyase [K01142; EC 3.1.11.2]
Swol_2017: DNA polymerase I [K02335; EC 2.7.7.7]
Swol_0805: Single-stranded DNA-specific exonuclease-like protein [K07462; EC 3.1.-.-]
Swol_0369: DNA ligase (NAD(+)) [K01972; EC 6.5.1.2]
